A KEGG organism pathway
Organism: Gordonibacter pamelaeae (Prokaryotes > Bacteria > Actinomycetota > Gordonibacter)
Genes are placed on KEGG's reference pathway by orthology. The organism may not use every step.

Genes:
GPA_34940: DNA polymerase III, alpha subunit (gram-positive type) [K02342; EC 2.7.7.7]
GPA_32480: DNA polymerase III, alpha subunit [K02337; EC 2.7.7.7]
GPA_12500: primary replicative DNA helicase [K02314; EC 5.6.2.3]
GPA_12530: single-strand binding protein [K03111]
GPA_14680: single-strand binding protein [K03111]
GPA_18970: single-strand binding protein [K03111]
GPA_31810: Ribonuclease HI [K03469; EC 3.1.26.4]
GPA_24930: DNA ligase, NAD-dependent [K01972; EC 6.5.1.2]

The pathway described above: DNA replication - Gordonibacter pamelaeae
KEGG pathway gpa03030
Class: Genetic Information Processing > Replication and repair
